One subsystem of EMBL GEMs Methylophaga frappieri JAM7, a genome-scale metabolic model of Methylophaga frappieri JAM7: 24 reactions and 24 genes.
The model file names no subsystems; reactions are grouped by the subsystem or pathway that their identifiers have in BiGG, VMH, KEGG or MetaCyc, so a group may be only a fragment of its pathway.

- L-Aspartate + GTP + IMP => N6-(1,2-Dicarboxyethyl)-AMP + GDP + 2 H+ + Phosphate in the cytosol. Adenylosuccinate synthase (EC 6.3.4.4), encoded by WP_014704981.1.
- N6-(1,2-Dicarboxyethyl)-AMP <=> AMP + Fumarate in the cytosol. Adenylsuccinate lyase (EC 4.3.2.2), encoded by WP_014702741.1.
- (S)-2-[5-Amino-1-(5-phospho-D-ribosyl)imidazole-4-carboxamido]succinate <=> 5-Amino-1-(5-Phospho-D-ribosyl)imidazole-4-carboxamide + Fumarate in the cytosol. Adenylosuccinate lyase (EC 4.3.2.2), encoded by WP_014702741.1.
- 10-Formyltetrahydrofolate + 5-Amino-1-(5-Phospho-D-ribosyl)imidazole-4-carboxamide <=> 5-Formamido-1-(5-phospho-D-ribosyl)imidazole-4-carboxamide + 5,6,7,8-Tetrahydrofolate in the cytosol. Phosphoribosylaminoimidazolecarboxamide formyltransferase (EC 2.1.2.3), encoded by WP_014704387.1.
- H2O + IMP <=> 5-Formamido-1-(5-phospho-D-ribosyl)imidazole-4-carboxamide in the cytosol. IMP cyclohydrolase (EC 3.5.4.10), encoded by WP_014704387.1.
- 10-Formyltetrahydrofolate + N1-(5-Phospho-D-ribosyl)glycinamide <=> N2-Formyl-N1-(5-phospho-D-ribosyl)glycinamide + H+ + 5,6,7,8-Tetrahydrofolate in the cytosol. Phosphoribosylglycinamide formyltransferase (EC 2.1.2.2), encoded by WP_041366751.1.
- ATP + N2-Formyl-N1-(5-phospho-D-ribosyl)glycinamide + L-Glutamine + H2O => ADP + 2-(Formamido)-N1-(5-phospho-D-ribosyl)acetamidine + L-Glutamate + H+ + Phosphate in the cytosol. Phosphoribosylformylglycinamidine synthase (EC 6.3.5.3), encoded by WP_014702775.1.
- ATP + 2-(Formamido)-N1-(5-phospho-D-ribosyl)acetamidine => ADP + 5-amino-1-(5-phospho-D-ribosyl)imidazole + 2 H+ + Phosphate in the cytosol. Phosphoribosylaminoimidazole synthase (EC 6.3.3.1), encoded by WP_014705174.1.
- 5-amino-1-(5-phospho-D-ribosyl)imidazole + ATP + Bicarbonate => 5-phosphoribosyl-5-carboxyaminoimidazole + ADP + H+ + Phosphate in the cytosol. Phosphoribosylaminoimidazole carboxylase (EC 6.3.4.18), encoded by WP_014704493.1.
- 5-amino-1-(5-phospho-D-ribosyl)imidazole-4-carboxylate <=> 5-phosphoribosyl-5-carboxyaminoimidazole in the cytosol. Phosphoribosylaminoimidazole carboxylase (mutase rxn) (EC 5.4.99.18), encoded by WP_014704492.1.
- L-Aspartate + Carbamoyl phosphate => N-Carbamoyl-L-aspartate + H+ + Phosphate in the cytosol. Aspartate carbamoyltransferase (EC 2.1.3.2), encoded by WP_041366691.1.
- (S)-Dihydroorotate + H2O <=> N-Carbamoyl-L-aspartate + H+ in the cytosol. Dihydroorotase (EC 3.5.2.3), encoded by WP_014703357.1 or WP_014704510.1 or WP_014705191.1.
- ATP + L-Glutamine + H2O + UTP => ADP + CTP + L-Glutamate + 2 H+ + Phosphate in the cytosol. CTP synthase (glutamine) (EC 6.3.4.2), encoded by WP_014702920.1.
- (S)-Dihydroorotate + Ubiquinone-8 => Orotate + Ubiquinol-8 in the cytosol. Dihydoorotic acid dehydrogenase (quinone8), encoded by WP_014704690.1.
- Orotidine 5'-phosphate + Diphosphate <=> Orotate + 5-Phospho-alpha-D-ribose 1-diphosphate in the cytosol. Orotate phosphoribosyltransferase (EC 2.4.2.10), encoded by WP_014704202.1.
- L-Glutamine + H2O + 5-Phospho-alpha-D-ribose 1-diphosphate => L-Glutamate + Diphosphate + 5-Phospho-beta-D-ribosylamine in the cytosol. Glutamine phosphoribosyldiphosphate amidotransferase (EC 2.4.2.14), encoded by WP_014705214.1.
- ATP + Glycine + 5-Phospho-beta-D-ribosylamine <=> ADP + N1-(5-Phospho-D-ribosyl)glycinamide + H+ + Phosphate in the cytosol. Phosphoribosylglycinamide synthase (EC 6.3.4.13), encoded by WP_014704647.1.
- (S)-Dihydroorotate + Menaquinone 8 => Menaquinol 8 + Orotate in the cytosol. Dihydroorotic acid (menaquinone-8), encoded by WP_014704690.1.
- (S)-Dihydroorotate + O2 => Hydrogen peroxide + Orotate in the cytosol. Dihydoorotic acid dehydrogenase  irreversible (EC 1.3.99.11), encoded by WP_014704690.1.
- H2O + IMP + NAD+ => H+ + NADH + Xanthosine 5'-phosphate in the cytosol. IMP dehydrogenase (EC 1.1.1.205), encoded by WP_014703095.1 or WP_014704079.1 or WP_014704279.1.
- ATP + Ammonium + Xanthosine 5'-phosphate => AMP + GMP + 2 H+ + Diphosphate in the cytosol. GMP synthase (EC 6.3.5.2), encoded by WP_014703722.1.
- ATP + L-Glutamine + H2O + Xanthosine 5'-phosphate => AMP + L-Glutamate + GMP + 2 H+ + Diphosphate in the cytosol. GMP synthase (EC 6.3.5.2), encoded by WP_014703722.1 or WP_014704080.1.
- H+ + Orotidine 5'-phosphate => CO2 + UMP in the cytosol. Orotidine-5'-phosphate decarboxylase (EC 4.1.1.23), encoded by WP_014704913.1.
- 5-amino-1-(5-phospho-D-ribosyl)imidazole-4-carboxylate + L-Aspartate + ATP => (S)-2-[5-Amino-1-(5-phospho-D-ribosyl)imidazole-4-carboxamido]succinate + ADP + H+ + Phosphate in the cytosol. Phosphoribosylaminoimidazolesuccinocarboxamide synthase (EC 6.3.2.6), encoded by WP_014705168.1.

Subsystem: Purine and Pyrimidine Biosynthesis